Organism: Lupinus albus
Source: MapMan bin assignment (PLAZA 5.0)

Genes assigned to this bin (32):
Lalb_Chr01g0005611, Lalb_Chr01g0009181, Lalb_Chr02g0140921, Lalb_Chr03g0028771, Lalb_Chr03g0034391, Lalb_Chr03g0034401, Lalb_Chr03g0036291, Lalb_Chr03g0040631, Lalb_Chr03g0040641, Lalb_Chr05g0221381, Lalb_Chr06g0164851, Lalb_Chr09g0319671, Lalb_Chr09g0330191, Lalb_Chr10g0097421, Lalb_Chr14g0370401, Lalb_Chr14g0373201, Lalb_Chr14g0373211, Lalb_Chr15g0088831, Lalb_Chr16g0381131, Lalb_Chr16g0386621, Lalb_Chr16g0386821, Lalb_Chr16g0386831, Lalb_Chr17g0339971, Lalb_Chr18g0058071, Lalb_Chr18g0058081,
Lalb_Chr18g0058091, Lalb_Chr18g0058101, Lalb_Chr19g0135771, Lalb_Chr21g0304981, Lalb_Chr22g0353741, Lalb_Chr24g0393151, Lalb_Chr24g0398441

MapMan bin: RNA biosynthesis > transcriptional regulation > Homeobox  transcription factor superfamily > transcription factor (HD-ZIP IV)
Identifier: 15.5.3.3
Parent bin: RNA biosynthesis > transcriptional regulation > Homeobox  transcription factor superfamily
